TNF signaling pathway - Sciurus carolinensis (gray squirrel)
KEGG pathway ncar04668
Organism: Sciurus carolinensis (gray squirrel) (Eukaryotes > Animals > Mammals > Rodents)
Derived from the reference map by orthology, which does not show that the pathway is active here.
Class: Environmental Information Processing > Signal transduction

Tumor necrosis factor (TNF), as a critical cytokine, can induce a wide range of intracellular signal pathways including apoptosis and cell survival as well as inflammation and immunity. Activated TNF is assembled to a homotrimer and binds to its receptors (TNFR1, TNFR2) resulting in the trimerization of TNFR1 or TNFR2. TNFR1 is expressed by nearly all cells and is the major receptor for TNF (also called TNF-alpha). In contrast, TNFR2 is expressed in limited cells such as CD4 and CD8 T lymphocytes, endothelial cells, microglia, oligodendrocytes, neuron subtypes, cardiac myocytes, thymocytes and human mesenchymal stem cells. It is the receptor for both TNF and LTA (also called TNF-beta). Upon binding of the ligand, TNFR mediates the association of some adaptor proteins such as TRADD or TRAF2, which in turn initiate recruitment of signal transducers. TNFR1 signaling induces activation of many genes, primarily controlled by two distinct pathways, NF-kappa B pathway and the MAPK cascade, or apoptosis and necroptosis. TNFR2 signaling activates NF-kappa B pathway including PI3K-dependent NF-kappa B pathway and JNK pathway leading to survival.

## Interactions and regulation (reference wiring, genes placed by orthology)
  Tnf activates Tnfrsf1a.
  Tnfrsf1a activates Tradd.
  Tnfrsf1a dissociates from Bag4.
  Traf2/Traf5 activates Map3k7, Map3k14 and Birc3/Birc2/124958499 [BIRC2_3].
  Birc3/Birc2/124958499 [BIRC2_3] ubiquitinates Ripk1.
  Ripk1 activates Ikbkg.
  Map3k7 phosphorylates Map2k4/Map2k7, Map2k3/Map2k6 and Ikbkb.
  Map2k3/Map2k6 phosphorylates Mapk12 group (Mapk12, Mapk11, Mapk14, Mapk13, 124978202 [P38]).
  Mapk12 group activates Cebpb.
  Mapk12 group acts indirectly on Rps6ka5/Rps6ka4.
  Rps6ka5/Rps6ka4 activates Creb1 group (Creb1, Creb3l1, Creb3, Creb3l3, Creb3l4, Creb3l2, Atf2, Atf4, Creb5, Atf6b).
  Map2k4/Map2k7 phosphorylates Mapk8/Mapk9/Mapk10.
  Mapk8/Mapk9/Mapk10 acts indirectly on Fam228a/Jun/Fos.
  Mapk8/Mapk9/Mapk10 activates Itch by phosphorylation.
  Itch inhibits Cflar.
  Cflar inhibits Casp8/Casp10.
  Casp8/Casp10 activates Casp7 and Casp3/124972492 [CASP3].
  Ikbkb phosphorylates Nfkbia.
  Nfkbia dissociates from Rela/Nfkb1.
  Rela/Nfkb1 induces expression of Cflar.
  Map3k14 phosphorylates Chuk.
  Map3k5 activates Map2k4/Map2k7.
  Map3k8 activates Map2k4/Map2k7.
  Map3k8 phosphorylates Map2k1.
  Map2k1 phosphorylates Mapk3/Mapk1.
  Mapk3/Mapk1 acts indirectly on Rps6ka5/Rps6ka4.
  Adam17 binds Rhbdf1/Rhbdf2.
  Rhbdf1/Rhbdf2 binds Frmd8.
  Ripk1 binds Ripk3.
  Ripk3 phosphorylates Mlkl.
  Mlkl activates Pgam5.
  Ripk1 activates Fadd by phosphorylation.
  Fadd activates Casp8/Casp10.
  Pgam5 activates Dnm1l by dephosphorylation.
  Tnf/Lta activates Tnfrsf1b.
  Tnfrsf1b activates Traf2 and Dab2ip.
  Tnfrsf1b indirectly activates Irf1.
  Traf2 activates Pik3cd group (Pik3cd, Pik3cb, Pik3ca, Pik3r2, Pik3r1), Map3k14 and Birc3/Birc2/124958499 [BIRC2_3].
  Map3k14 phosphorylates Ikbkg/Ikbkb/Chuk.
  Ikbkg/Ikbkb/Chuk phosphorylates Nfkbia.
  Pik3cd group acts indirectly on Akt3/Akt2/Akt1 (phosphorylation).
  Birc3/Birc2/124958499 [BIRC2_3] activates Ripk1.
  Ripk1 activates Map2k3.
  Map2k3 phosphorylates Mapk12 group.
  Dab2ip acts indirectly on Mapk8/Mapk9/Mapk10.
  Mapk8/Mapk9/Mapk10 phosphorylates Fam228a/Jun.
  Irf1 induces expression of Ifnb1 group (Ifnb1, 124963924 [IFNB], 124963958 [IFNB], 124964114 [IFNB], 124965019 [IFNB]).

## Genes
  124958499: LOW QUALITY PROTEIN: baculoviral IAP repeat-containing protein 2-like [K16060]
  124958931: stromelysin-1-like [K01394; EC 3.4.24.17]
  Creb3l1 (124958938): cyclic AMP-responsive element-binding protein 3 [K09048]
  Rps6ka4 (124960469): ribosomal protein S6 kinase alpha-4 isoform X1 [K16510; EC 2.7.11.1]
  Frmd8 (124960495): FERM domain-containing protein 8 [K23972]
  Fadd (124960510): FAS-associated death domain protein [K02373]
  Rela (124960546): transcription factor p65 [K04735]
  Vcam1 (124960568): vascular cell adhesion molecule 1 [K06527]
  Birc3 (124960758): baculoviral IAP repeat-containing protein 3 isoform X1 [K16060]
  Birc2 (124960759): baculoviral IAP repeat-containing protein 2 [K16060]
  Traf5 (124961041): TNF receptor-associated factor 5 isoform X1 [K09849]
  124961068: selectin, endothelial cell [K06494]
  Map3k8 (124961556): mitogen-activated protein kinase kinase kinase 8 [K04415; EC 2.7.11.25]
  124962125: selectin, endothelial cell [K06494]
  Akt3 (124962260): LOW QUALITY PROTEIN: RAC-gamma serine/threonine-protein kinase-like [K04456; EC 2.7.11.1]
  Ptgs2 (124962420): prostaglandin G/H synthase 2 [K11987; EC 1.14.99.1]
  Adam17 (124962735): disintegrin and metalloproteinase domain-containing protein 17 isoform X1 [K06059; EC 3.4.24.86]
  Il18r1 (124963112): interleukin-18 receptor 1-like [K05173]
  Pik3cd (124963509): phosphatidylinositol 4,5-bisphosphate 3-kinase catalytic subunit delta isoform isoform X1 [K00922; EC 2.7.1.153]
  Fam228a (124963740): transcription factor AP-1 [K04448]
  124963924: interferon beta [K05415]
  124963958: interferon beta [K05415]
  124964114: interferon beta [K05415]
  Dab2ip (124964359): disabled homolog 2-interacting protein [K19901]
  Creb3 (124964377): cyclic AMP-responsive element-binding protein 3 [K09048]
  Traf1 (124964504): TNF receptor-associated factor 1 [K03172]
  Traf2 (124964641): TNF receptor-associated factor 2 isoform X1 [K03173; EC 2.3.2.27]
  Ifnb1 (124964969): interferon beta [K05415]
  124965019: interferon beta [K05415]
  Tradd (124966312): tumor necrosis factor receptor type 1-associated DEATH domain protein [K03171]
  Cyld (124966477): ubiquitin carboxyl-terminal hydrolase CYLD isoform X1 [K08601; EC 3.4.19.12]
  Akt2 (124966582): RAC-beta serine/threonine-protein kinase [K04456; EC 2.7.11.1]
  Cx3cl1 (124966827): C-X3-C motif chemokine 1 [K05508]
  Nod2 (124966855): nucleotide-binding oligomerization domain-containing protein 2 [K10165]
  Bcl3 (124967386): B-cell lymphoma 3 protein isoform X1 [K09258]
  Mlkl (124967542): mixed lineage kinase domain-like protein [K08849; EC 2.7.11.1]
  Icam1 (124968554): intercellular adhesion molecule 1-like isoform X1 [K06490]
  Map2k7 (124968601): dual specificity mitogen-activated protein kinase kinase 7 isoform X1 [K04431; EC 2.7.12.2]
  Pik3r2 (124968815): phosphatidylinositol 3-kinase regulatory subunit beta [K02649]
  Junb (124969179): transcription factor jun-B [K09028]
  Csf1 (124969224): macrophage colony-stimulating factor 1 [K05453]
  Creb3l3 (124969564): cyclic AMP-responsive element-binding protein 3 [K09048]
  Rhbdf1 (124970230): inactive rhomboid protein [K27588]
  Mapk3 (124970294): mitogen-activated protein kinase 3 [K04371; EC 2.7.11.24]
  Ikbkg (124971778): inhibitor of nuclear factor kappa-B kinase subunit gamma [K07210]
  Vegfd (124971938): vascular endothelial growth factor C/D [K05449]
  Xiap (124972304): E3 ubiquitin-protein ligase XIAP [K04725; EC 2.3.2.27]
  Tab3 (124972381): TAK1-binding protein 3 [K12793]
  124972492: LOW QUALITY PROTEIN: caspase-3-like [K02187; EC 3.4.22.56]
  Mmp14 (124974865): matrix metalloproteinase-14 [K07763; EC 3.4.24.80]
  Itch (124976070): LOW QUALITY PROTEIN: E3 ubiquitin-protein ligase Itchy homolog [K05632; EC 2.3.2.26]
  Akt1 (124976076): RAC-alpha serine/threonine-protein kinase [K04456; EC 2.7.11.1]
  Traf3 (124976672): TNF receptor-associated factor 3 [K03174]
  Ripk3 (124976756): LOW QUALITY PROTEIN: receptor-interacting serine/threonine-protein kinase 3-like [K08847; EC 2.7.11.1]
  Rps6ka5 (124977339): ribosomal protein S6 kinase alpha-5 isoform X1 [K04445; EC 2.7.11.1]
  Mmp9 (124977457): matrix metalloproteinase-9-like [K01403; EC 3.4.24.35]
  Jag1 (124977608): jagged-1 [K06052]
  Cebpb (124977663): CCAAT/enhancer binding protein (C/EBP), beta [K10048]
  Fos (124977967): protein c-Fos [K04379]
  Map2k1 (124977990): dual specificity mitogen-activated protein kinase kinase 1 [K04368; EC 2.7.12.2]
  124978202: mitogen-activated protein kinase 14-like isoform X1 [K04441; EC 2.7.11.24]
  Nfkbia (124978214): NF-kappa-B inhibitor alpha [K04734]
  Creb1 (124979032): cyclic AMP-responsive element-binding protein 1 [K05870]
  Cflar (124979040): CASP8 and FADD-like apoptosis regulator isoform X1 [K04724]
  Atf2 (124979831): cyclic AMP-dependent transcription factor ATF-2 [K04450]
  Rhbdf2 (124979905): inactive rhomboid protein [K27588]
  124980085: C-C motif chemokine 2 [K14624]
  124980086: C-C motif chemokine 2 [K14624]
  Map3k14 (124980247): mitogen-activated protein kinase kinase kinase 14 [K04466; EC 2.7.11.25]
  Ccl5 (124980286): C-C motif chemokine 5 [K12499]
  Map2k4 (124980435): LOW QUALITY PROTEIN: dual specificity mitogen-activated protein kinase kinase 4-like [K04430; EC 2.7.12.2]
  Casp8 (124980441): caspase-8-like isoform X1 [K04398; EC 3.4.22.61]
  Map2k3 (124980599): dual specificity mitogen-activated protein kinase kinase 3 [K04432; EC 2.7.12.2]
  Ccl20 (124980663): C-C motif chemokine 20 [K14625]
  Casp10 (124980755): caspase-10-like isoform X1 [K04400; EC 3.4.22.63]
  Socs3 (124981264): suppressor of cytokine signaling 3 [K04696]
  Map2k6 (124981341): dual specificity mitogen-activated protein kinase kinase 6 isoform X1 [K04433; EC 2.7.12.2]
  Mapk12 (124982485): mitogen-activated protein kinase 12 isoform X1 [K04441; EC 2.7.11.24]
  Mapk11 (124982486): LOW QUALITY PROTEIN: mitogen-activated protein kinase 11-like [K04441; EC 2.7.11.24]
  Bag4 (124983112): BAG family molecular chaperone regulator 4 [K09558]
  Vegfc (124983115): vascular endothelial growth factor C/D [K05449]
  Dnm1l (124983340): dynamin-1-like protein isoform X1 [K17065; EC 3.6.5.5]
  Ikbkb (124983354): inhibitor of nuclear factor kappa-B kinase subunit beta isoform X1 [K07209; EC 2.7.11.10]
  Tab1 (124983359): TAK1-binding protein 1 [K04403]
  Tnfrsf1b (124983857): tumor necrosis factor receptor superfamily member 1B-like isoform X1 [K05141]
  Casp3 (124983898): caspase-3 isoform X1 [K02187; EC 3.4.22.56]
  Tnfrsf1a (124984003): tumor necrosis factor receptor superfamily member 1A-like [K03158]
  Atf4 (124984025): cyclic AMP-dependent transcription factor ATF-4 [K04374]
  Fas (124984583): tumor necrosis factor receptor superfamily member 6-like isoform X1 [K04390]
  Creb3l4 (124984689): cyclic AMP-responsive element-binding protein 3 [K09048]
  Mapk8 (124984745): mitogen-activated protein kinase 8 isoform X1 [K04440; EC 2.7.11.24]
  Chuk (124985256): inhibitor of nuclear factor kappa-B kinase subunit alpha isoform X1 [K04467; EC 2.7.11.10]
  Casp7 (124985521): caspase-7 [K04397; EC 3.4.22.60]
  Pik3r1 (124986648): phosphatidylinositol 3-kinase regulatory subunit alpha isoform X1 [K02649]
  Irf1 (124986747): interferon regulatory factor 1 [K09444]
  Mapk9 (124986765): mitogen-activated protein kinase 9 isoform X1 [K04440; EC 2.7.11.24]
  Csf2 (124987664): granulocyte-macrophage colony-stimulating factor [K05427]
  Edn1 (124987997): endothelin-1 [K16366]
  Mapk14 (124988515): mitogen-activated protein kinase 14 isoform X1 [K04441; EC 2.7.11.24]
  Map3k5 (124988565): mitogen-activated protein kinase kinase kinase 5 isoform X1 [K04426; EC 2.7.11.25]
  Atf6b (124988573): cyclic AMP-dependent transcription factor ATF-6 beta [K09049]
  Tab2 (124988761): TAK1-binding protein 2 [K04404]
  Map3k7 (124988810): mitogen-activated protein kinase kinase kinase 7 isoform X1 [K04427; EC 2.7.11.25]
  Tnf (124988890): tumor necrosis factor superfamily, member 2 [K03156]
  Mapk13 (124989076): mitogen-activated protein kinase 13 [K04441; EC 2.7.11.24]
  Tnfaip3 (124989127): tumor necrosis factor alpha-induced protein 3 isoform X1 [K11859; EC 3.4.19.12]
  Ripk1 (124989445): receptor-interacting serine/threonine-protein kinase 1-like [K02861; EC 2.7.11.1]
  Lta (124989577): lymphotoxin alpha (TNF superfamily, member 1) [K05468]
  Il6 (124990183): interleukin 6 [K05405]
  Mapk1 (124990635): LOW QUALITY PROTEIN: mitogen-activated protein kinase 1-like [K04371; EC 2.7.11.24]
  Lif (124990866): leukemia inhibitory factor [K05419]
  Pgam5 (124991032): serine/threonine-protein phosphatase PGAM5, mitochondrial isoform X1 [K15637; EC 3.1.3.16]
  Creb3l2 (124991113): cyclic AMP-responsive element-binding protein 3 [K09048]
  Creb5 (124991182): cyclic AMP-responsive element-binding protein 5 [K09047]
  Jun (124991717): transcription factor AP-1 [K04448]
  Pik3cb (124993166): phosphatidylinositol 4,5-bisphosphate 3-kinase catalytic subunit beta isoform [K00922; EC 2.7.1.153]
  Pik3ca (124993330): phosphatidylinositol 4,5-bisphosphate 3-kinase catalytic subunit alpha isoform [K00922; EC 2.7.1.153]
  Il15 (124994014): interleukin 15 [K05433]
  124994036: C-X-C motif chemokine 1/2/3 [K05505]
  Mapk10 (124994121): mitogen-activated protein kinase 10 isoform X1 [K04440; EC 2.7.11.24]
  124994608: C-X-C motif chemokine 1/2/3 [K05505]
  Nfkb1 (124994613): nuclear factor NF-kappa-B p105 subunit [K02580]
  124994642: C-X-C motif chemokine 5/6 [K05506]
  Cxcl10 (124994809): C-X-C motif chemokine 10 [K12671]

## Related pathways
  MAPK signaling pathway; NF-kappa B signaling pathway; Ubiquitin mediated proteolysis; PI3K-Akt signaling pathway; Apoptosis
